Dimethylallyl diphosphate biosynthesis in Marinobacter guineae

Class: Isoprenoid biosynthesis. Proteins placed by automatic annotation (unreviewed entries).

Sub-pathway: dimethylallyl diphosphate from (2E)-4-hydroxy-3-methylbutenyl diphosphate
Step 1 of 1: 4-hydroxy-3-methylbut-2-enyl diphosphate reductase (EC 1.17.7.4). Genes: ispH (CLH62_19470, A0A2G1VB71)
  dimethylallyl diphosphate + 2 oxidized [2Fe-2S]-[ferredoxin] + H2O = (2E)-4-hydroxy-3-methylbut-2-enyl diphosphate + 2 reduced [2Fe-2S]-[ferredoxin] + 2 H(+) [RHEA:24825]
  isopentenyl diphosphate + 2 oxidized [2Fe-2S]-[ferredoxin] + H2O = (2E)-4-hydroxy-3-methylbut-2-enyl diphosphate + 2 reduced [2Fe-2S]-[ferredoxin] + 2 H(+) [RHEA:24488]
